Oxidative damage response
Sus scrofa pathway, WikiPathways WP3941
This pathway was inferred from Mus musculus pathway "Oxidative Damage", WP1496 revision 90169, with a 97.0% conversion rate.
Classified as: oxidative stress response pathway

This pathway shows how tissue is damaged when oxygen levels are not balanced and become too high.


Proteins on this pathway have targeted assays available via the CPTAC Assay Portal.

How the pathway is wired (the order is not curated; it follows the arrows of the diagram):
1. [Oxidative stress] leads to ROS
2. ROS leads to Adaptive response in liver (dashed line)
3. ROS inhibits GSH
4. Adaptive response in liver leads to (CDKN1C, CDKN1A, CDKN1B) (dashed line)
5. GSH inhibits ROS
6. ROS leads to (Cyct, CYCS (LOC100519295)) (dashed line)
7. (Cyct, CYCS (LOC100519295)) leads to (APAF1, CASP9) (promoted by BAD; inhibited by BCL2)
8. (APAF1, CASP9) leads to CASP3
9. CASP3 leads to [Apoptosis]
10. CASP3 leads to Proteasome
11. [Apoptosis] leads to Formation of apoptotic bodies
12. Formation of apoptotic bodies leads to Complement activation (dashed line)
13. Formation of apoptotic bodies leads to C5a (dashed line)
14. Proteasome leads to Nf-kB pathway
15. Nf-kB pathway leads to Cell survival
16. Stress leads to CDC42 (dashed line)
17. Stress leads to ROS (dashed line)
18. Stress leads to (Cyct, CYCS (LOC100519295)) (dashed line)
19. CDC42 leads to MAP3K9
20. MAP3K9 leads to MAP2K4
21. MAP2K4 leads to (MAPK13, NFKBIE, MAPK10)
22. (MAPK13, NFKBIE, MAPK10) leads to [Apoptosis]
23. TNF leads to TNFRSF1B (promoted by Stress)
24. TNK2 leads to CDC42 (dashed line)
25. TRAF6 -- TDP2
26. TRAF6 leads to MAP3K1
27. TDP2 inhibits NFKB1
28. MAP3K1 leads to MAP2K4
29. BAG4 leads to BCL2 (dashed line)
30. BAK1 inhibits BCL2
31. PCNA -- GADD45A
32. PCNA leads to [DNA replication]
33. GADD45A -- (CDKN1C, CDKN1A, CDKN1B)
34. [DNA replication] leads to Liver regeneration
35. (C1QC, C1QB, C1S, C1R, C1QA) leads to (C4A, C2)
36. (C4A, C2) leads to C3-convertase
37. (C4A, C2) leads to (C5AR1, C3AR1) (with C5, C3-convertase; dashed line)
38. C3-convertase leads to C5
39. C5 leads to Cell lysis and clearance (dashed line)
40. (C5AR1, C3AR1) leads to Muscle contraction Chemotaxis Phagocyte recruitment Inflammation, etc.
41. CR2 -- C3-convertase

Also drawn, without a connecting line: (TRAF3, TRAF2, TRAF1)

Members (40): PCNA, C1QC, CDKN1C, C1QB, C5AR1, TNFRSF1B, C5, TRAF3, BCL2, CR2, BAD, APAF1, MAP3K9, MAPK13, CDC42, TRAF2, C4A, CDKN1A, C1S, C1R, TDP2, LOC100519295, TNK2, C3AR1, MAP2K4, BAG4, C2, CDKN1B, TRAF1, NFKBIE, NFKB1, TNF, GADD45A, MAP3K1, MAPK10, TRAF6, C1QA, CASP3, BAK1, CASP9

Linked pathways: Oxidative stress; DNA replication; Apoptosis
Diagram labels: Legend; Mitochondrial pathway; (classical pathway); C4b/2a; Membrane lysis complex; C3b; C4a; C3a; C3b/4b, C3b, C3d
Notes on components:
- CYCS (LOC100519295): Rel,Nup93,Nrf1,Them2,Syap1,Zfp259,2700059L22Rik,,Cotl1
- MAP2K4: Xbp1,Mapk10,Klhl8,Mapk10
- MAPK10: Map2k4,Nlk,Fos,Fzd7,Jund1,ORF19,Map2k4,Dhodh,Map3k7,Dvl3,Eda,Rac1,Jup,Mllt4,Mink1,Myef2,Dusp10,Rala,Etv6,Frk,Wee1,Rexo1